Predicted complex ARHGEF39-CACNG5-CISD3-ZNF142 and others
Organism: Homo sapiens
Complex Portal accession: CPX-15533

Components:
1. CISD3 (CDGSH iron-sulfur domain-containing protein 3, mitochondrial, UniProt P0C7P0)
2. ZNF142 (Zinc finger protein 142, UniProt P52746)
3. ZNF267 (Zinc finger protein 267, UniProt Q14586)
4. ARHGEF39 (Rho guanine nucleotide exchange factor 39, UniProt Q8N4T4)
5. ZNF775 (Zinc finger protein 775, UniProt Q96BV0)
6. CACNG5 (Voltage-dependent calcium channel gamma-5 subunit, UniProt Q9UF02)

hu.MAP: huMAP3_07389.1
Evidence: machine learning method evidence used in automatic assertion (ECO:0008004)